A KEGG organism pathway
Organism: Chitinophaga sancti (Prokaryotes > Bacteria > Bacteroidota > Chitinophaga)
Derived from the reference map by orthology, which does not show that the pathway is active here.

Reaction sequence 1
(1) D-Glucose 1-phosphate => dTDP-glucose. dTTP + D-Glucose 1-phosphate <=> Diphosphate + dTDP-glucose (R02328, EC 2.7.7.24). Catalysed by glucose-1-phosphate thymidylyltransferase: rfbA (SIO70_02540), SIO70_33220.
(2) dTDP-glucose => dTDP-4-oxo-6-deoxy-D-glucose. dTDP-glucose <=> dTDP-4-oxo-6-deoxy-D-glucose + H2O (R06513, EC 4.2.1.46). Catalysed by dTDP-glucose 4,6-dehydratase: rfbB (SIO70_08845), SIO70_08850.
(3) dTDP-4-oxo-6-deoxy-D-glucose <=> dTDP-4-dehydro-beta-L-rhamnose (R06514, EC 5.1.3.13). Catalysed by dTDP-4-dehydrorhamnose 3,5-epimerase: rfbC (SIO70_06525), rfbC (SIO70_08840).
(4) dTDP-4-dehydro-beta-L-rhamnose => dTDP-L-rhamnose. dTDP-L-rhamnose + NADP+ <=> dTDP-4-dehydro-beta-L-rhamnose + NADPH + H+ (R02777, EC 1.1.1.133). Catalysed by dTDP-4-dehydrorhamnose reductase: rfbD (SIO70_08835), SIO70_12560.

Further reactions
  D-Glucose 1-phosphate <=> D-Glucose 6-phosphate (R08639, EC 5.4.2.2). Catalysed by phosphoglucomutase: SIO70_15010.
  D-Glucose 6-phosphate <=> 1D-myo-Inositol 3-phosphate (R07324, EC 5.5.1.4). Catalysed by myo-inositol-1-phosphate synthase: SIO70_12955.
  1D-myo-Inositol 3-phosphate => myo-Inositol. 1D-myo-Inositol 3-phosphate + H2O <=> myo-Inositol + Orthophosphate (R01187, EC 3.1.3.25). Catalysed by myo-inositol-1(or 4)-monophosphatase: SIO70_06285.
  D-Glucose => D-Glucose 6-phosphate. ATP + D-Glucose <=> ADP + D-Glucose 6-phosphate (R00299, EC 2.7.1.2). Catalysed by glucokinase: glk (SIO70_14060); glucokinase: SIO70_29250.

Compounds on the reference map, across all species
D-Glucose; D-Glucose 6-phosphate; D-Glucose 1-phosphate; myo-Inositol; Streptomycin; dTDP-4-dehydro-beta-L-rhamnose; 2,4,6/3,5-Pentahydroxycyclohexanone; dTDP-glucose; Streptidine 6-phosphate; Streptomycin 6-phosphate; 1-Amino-1-deoxy-scyllo-inositol; Dihydrostreptomycin 6-phosphate; 1-Amino-1-deoxy-scyllo-inositol 4-phosphate; 1-Guanidino-1-deoxy-scyllo-inositol 4-phosphate; 1D-1-Guanidino-3-amino-1,3-dideoxy-scyllo-inositol; dTDP-L-rhamnose; dTDP-L-dihydrostreptose; 1D-myo-Inositol 3-phosphate; 1-Guanidino-1-deoxy-scyllo-inositol; 1D-1-Guanidino-1-deoxy-3-dehydro-scyllo-inositol; O-(1->4)-alpha-L-Dihydrostreptosyl-streptidine 6-phosphate; NDP-N-methyl-L-glucosamine; N1-Amidinostreptamine 6-phosphate; dTDP-4-oxo-6-deoxy-D-glucose

This pathway is Streptomycin biosynthesis - Chitinophaga sancti.
KEGG pathway csac00521
Class: Metabolism > Biosynthesis of other secondary metabolites

Streptomycin is an aminocyclitol-aminoglycoside antibiotic produced by Streptomyces griseus. Streptomycin consists of aminocyclitol (streptidine), 6-deoxyhexose (streptose), and N-methyl-L-glucosamine moieties, which are formed by independent biosynthetic pathways. All of the moieties are derived from D-glucose. The streptidine moiety is synthesized via myo-inositol, which is then oxidized at C-1 and transaminated to give scyllo-inosamine. After phosphorylation, the compound is transamidinated by arginine. The same procedure is repeated at the C-3 position. The streptose moiety is made from D-glucose via a dTDP-glucose pathway. The exact biosynthetic route for the N-methyl-L-glucosamine moiety is unknown, though the biosynthetic gene cluster have been proposed.

Modules complete in this genome
  dTDP-L-Rha biosynthesis, Glc-1P => dTDP-L-Rha (M00793)

Related pathways
  Polyketide sugar unit biosynthesis
